Cornified envelope formation - Emiliania huxleyi
KEGG pathway ehx04382
Organism: Emiliania huxleyi (Eukaryotes > Protists > other Eukaryota > Haptophyta)
Genes are placed on KEGG's reference pathway by orthology. The organism may not use every step.
Class: Organismal Systems > Development and regeneration

Genes:
* EMIHUDRAFT_455687: hypothetical protein [K08745; EC 6.2.1.-]
* EMIHUDRAFT_419354: hypothetical protein [K04708; EC 1.1.1.102]
* EMIHUDRAFT_437991: hypothetical protein [K04708; EC 1.1.1.102]
* EMIHUDRAFT_450016: hypothetical protein [K01201; EC 3.2.1.45]
* EMIHUDRAFT_467231: hypothetical protein [K01201; EC 3.2.1.45]
* EMIHUDRAFT_468032: hypothetical protein [K01201; EC 3.2.1.45]
* EMIHUDRAFT_61724: hypothetical protein [K01201; EC 3.2.1.45]
* EMIHUDRAFT_64183: hypothetical protein [K01201; EC 3.2.1.45]
* EMIHUDRAFT_439078: hypothetical protein [K04382; EC 3.1.3.16]
* EMIHUDRAFT_445372: hypothetical protein [K04382; EC 3.1.3.16]
* EMIHUDRAFT_457790: hypothetical protein [K03456]
* EMIHUDRAFT_68148: hypothetical protein [K03456]
* EMIHUDRAFT_438544: hypothetical protein [K04354]
* EMIHUDRAFT_224799: hypothetical protein [K11583]
* EMIHUDRAFT_226900: hypothetical protein [K11583]
* EMIHUDRAFT_420913: Serine/threonine protein phosphatase 2A [K11584]
* EMIHUDRAFT_434541: hypothetical protein [K11584]
* EMIHUDRAFT_450133: hypothetical protein [K11584]
* EMIHUDRAFT_69043: hypothetical protein [K01745; EC 4.3.1.3]
